VEGF signaling pathway - Serinus canaria (common canary)
KEGG pathway scan04370
Organism: Serinus canaria (common canary) (Eukaryotes > Animals > Birds > Passeriformes)
Projected from a reference pathway through KEGG orthologs, so not all of it need apply to this organism.
Class: Environmental Information Processing > Signal transduction

There is now much evidence that VEGFR-2 is the major mediator of VEGF-driven responses in endothelial cells and it is considered to be a crucial signal transducer in both physiologic and pathologic angiogenesis. The binding of VEGF to VEGFR-2 leads to a cascade of different signaling pathways, resulting in the up-regulation of genes involved in mediating the proliferation and migration of endothelial cells and promoting their survival and vascular permeability. For example, the binding of VEGF to VEGFR-2 leads to dimerization of the receptor, followed by intracellular activation of the PLCgamma;PKC-Raf kinase-MEK-mitogen-activated protein kinase (MAPK) pathway and subsequent initiation of DNA synthesis and cell growth, whereas activation of the phosphatidylinositol 3' -kinase (PI3K)-Akt pathway leads to increased endothelial-cell survival. Activation of PI3K, FAK, and p38 MAPK is implicated in cell migration signaling.

Interactions and regulation (reference wiring, genes placed by orthology):
* VEGFA activates KDR.
* KDR activates SH2D2A, PLCG1/PLCG2/103826392 [PLCG1], SHC2, PTK2, PXN, CDC42, PIK3CA group (PIK3CA, PIK3CD, PIK3CB, PIK3R3, PIK3R2, PIK3R1, 115483908 [PIK3R1_2_3]) and SRC.
* PLCG1/PLCG2/103826392 [PLCG1] activates PPP3CB group (PPP3CB, PPP3CC, PPP3CA, PPP3R1) and PLA2G4A group (PLA2G4A, PLA2G4F, PLA2G4B, 103826647 [PLA2G4], 103826648 [PLA2G4], 103826650 [PLA2G4], 103826977 [PLA2G4], 103826978 [PLA2G4], 103826979 [PLA2G4], 103826981 [PLA2G4]) via Calcium cation.
* PLCG1/PLCG2/103826392 [PLCG1] activates PRKCA/PRKCB via Diacylglycerol.
* PLCG1/PLCG2/103826392 [PLCG1] binds SH2D2A.
* PRKCA/PRKCB activates RAF1.
* PRKCA/PRKCB activates SPHK1 by phosphorylation.
* SPHK1 acts indirectly on HRAS/KRAS/NRAS.
* HRAS/KRAS/NRAS activates RAF1.
* RAF1 activates MAP2K1/MAP2K2 by phosphorylation.
* MAP2K1/MAP2K2 activates MAPK1 by phosphorylation.
* MAPK1 activates PLA2G4A group.
* PPP3CB group activates NFATC2 by dephosphorylation.
* NFATC2 induces expression of PTGS2.
* SRC activates PIK3CA group.
* PIK3CA group activates RAC1/RAC2/RAC3 and AKT3/AKT1 via Phosphatidylinositol-3,4,5-trisphosphate.
* AKT3/AKT1 inhibits CASP9 by phosphorylation.
* CDC42 activates MAPK11 group (MAPK11, MAPK12, MAPK13, MAPK14).
* MAPK11 group activates MAPKAPK2/MAPKAPK3 by phosphorylation.
* MAPKAPK2/MAPKAPK3 activates HSPB1 by phosphorylation.

Genes:
* PIK3CA (103815304): phosphatidylinositol 4,5-bisphosphate 3-kinase catalytic subunit alpha isoform [K00922; EC 2.7.1.153]
* PIK3CD (103820781): phosphatidylinositol 4,5-bisphosphate 3-kinase catalytic subunit delta isoform isoform X1 [K00922; EC 2.7.1.153]
* PIK3CB (103824201): phosphatidylinositol 4,5-bisphosphate 3-kinase catalytic subunit beta isoform [K00922; EC 2.7.1.153]
* PLCG1 (103818789): 1-phosphatidylinositol 4,5-bisphosphate phosphodiesterase gamma-1 [K01116; EC 3.1.4.11]
* 103826392: phosphatidylinositol phospholipase C, gamma-1 [K01116; EC 3.1.4.11]
* PIK3R3 (103814989): phosphoinositide-3-kinase regulatory subunit alpha/beta/delta [K02649]
* PIK3R2 (103821918): phosphatidylinositol 3-kinase regulatory subunit beta [K02649]
* PIK3R1 (103823133): phosphatidylinositol 3-kinase regulatory subunit alpha isoform X1 [K02649]
* 115483908: phosphoinositide-3-kinase regulatory subunit alpha/beta/delta [K02649]
* PRKCA (103819765): protein kinase C alpha type isoform X3 [K02677; EC 2.7.11.13]
* HRAS (103824084): GTPase HRas [K02833]
* PPP3CB (103813987): serine/threonine-protein phosphatase 2B catalytic subunit beta isoform isoform X1 [K04348; EC 3.1.3.16]
* PPP3CC (103824434): serine/threonine-protein phosphatase 2B catalytic subunit gamma isoform isoform X1 [K04348; EC 3.1.3.16]
* PPP3CA (103826268): serine/threonine-protein phosphatase 2B catalytic subunit alpha isoform isoform X1 [K04348; EC 3.1.3.16]
* RAF1 (103816934): RAF proto-oncogene serine/threonine-protein kinase isoform X1 [K04366; EC 2.7.11.1]
* MAP2K1 (103816115): dual specificity mitogen-activated protein kinase kinase 1 [K04368; EC 2.7.12.2]
* MAP2K2 (103824555): dual specificity mitogen-activated protein kinase kinase 2 [K04369; EC 2.7.12.2]
* MAPK1 (103818074): mitogen-activated protein kinase 1 [K04371; EC 2.7.11.24]
* RAC1 (103817879): ras-related C3 botulinum toxin substrate 1 [K04392]
* CDC42 (103824159): cell division control protein 42 homolog isoform X1 [K04393]
* CASP9 (103824350): LOW QUALITY PROTEIN: caspase-9 [K04399; EC 3.4.22.62]
* MAPK11 (103813488): mitogen-activated protein kinase 11 [K04441; EC 2.7.11.24]
* MAPK12 (103813699): mitogen-activated protein kinase 12 isoform X1 [K04441; EC 2.7.11.24]
* MAPK13 (103823281): mitogen-activated protein kinase 13 isoform X1 [K04441; EC 2.7.11.24]
* MAPK14 (103823282): mitogen-activated protein kinase 14 isoform X1 [K04441; EC 2.7.11.24]
* MAPKAPK2 (103822392): MAP kinase-activated protein kinase 2 [K04443; EC 2.7.11.1]
* MAPKAPK3 (103816963): MAP kinase-activated protein kinase 3 isoform X1 [K04444; EC 2.7.11.1]
* HSPB1 (103820075): heat shock protein beta-1 [K04455]
* AKT3 (103817751): RAC-gamma serine/threonine-protein kinase [K04456; EC 2.7.11.1]
* AKT1 (103826388): RAC-alpha serine/threonine-protein kinase [K04456; EC 2.7.11.1]
* SPHK1 (103819871): LOW QUALITY PROTEIN: sphingosine kinase 1 [K04718; EC 2.7.1.91]
* KDR (103825225): vascular endothelial growth factor receptor 2 [K05098; EC 2.7.10.1]
* VEGFA (103817849): vascular endothelial growth factor A isoform X1 [K05448]
* SRC (103818614): proto-oncogene tyrosine-protein kinase Src isoform X1 [K05704; EC 2.7.10.2]
* PTK2 (103814761): focal adhesion kinase 1 isoform X15 [K05725; EC 2.7.10.2]
* PXN (103818256): paxillin [K05760]
* PLCG2 (103816730): 1-phosphatidylinositol 4,5-bisphosphate phosphodiesterase gamma-2 [K05859; EC 3.1.4.11]
* PPP3R1 (103821361): calcineurin subunit B type 1 isoform X1 [K06268]
* KRAS (103819595): GTPase KRas [K07827]
* NRAS (103822405): GTPase NRas [K07828]
* RAC2 (103813234): ras-related C3 botulinum toxin substrate 2 isoform X1 [K07860]
* RAC3 (103819726): ras-related C3 botulinum toxin substrate 3 [K07861]
* SH2D2A (103824823): SH2 domain-containing protein 2A [K08273]
* PTGS2 (103814802): prostaglandin G/H synthase 2 [K11987; EC 1.14.99.1]
* PLA2G4A (103814801): cytosolic phospholipase A2 isoform X1 [K16342; EC 3.1.1.4]
* PLA2G4F (103826646): cytosolic phospholipase A2 zeta isoform X1 [K16342; EC 3.1.1.4]
* 103826647: cytosolic phospholipase A2 [K16342; EC 3.1.1.4]
* 103826648: cytosolic phospholipase A2 [K16342; EC 3.1.1.4]
* 103826650: cytosolic phospholipase A2 [K16342; EC 3.1.1.4]
* 103826977: cytosolic phospholipase A2 [K16342; EC 3.1.1.4]
* 103826978: cytosolic phospholipase A2 [K16342; EC 3.1.1.4]
* 103826979: cytosolic phospholipase A2 [K16342; EC 3.1.1.4]
* 103826981: cytosolic phospholipase A2 [K16342; EC 3.1.1.4]
* PLA2G4B (103826983): cytosolic phospholipase A2 [K16342; EC 3.1.1.4]
* NFATC2 (103818892): nuclear factor of activated T-cells, cytoplasmic 2 isoform X3 [K17332]
* SHC2 (103822026): SHC-transforming protein 2 [K17447]
* PRKCB (103817801): protein kinase C beta type [K19662; EC 2.7.11.13]
